Gut microbiome atlas model msp_0561: Pantothenate and CoA biosynthesis
Organism: unclassified Lachnospiraceae (metagenomic species pangenome msp_0561)
12 reactions.
The model file names no subsystems; reactions are grouped by the subsystem or pathway that their identifiers have in BiGG, VMH, KEGG or MetaCyc, so a group may be only a fragment of its pathway.

- 2 Pyruvate + H+ -> CO2 + ALCTT in the cytosol. 2-Acetolactate pyruvate-lyase (carboxylating) (EC 2.2.1.6, 4.1.3.18), no gene assigned.
- NADPH + H+ + ALCTT -> NADP + 2,3-Dihydroxy-isovalerate in the cytosol. 2,3-Dihydroxy-3-methylbutanoate:NADP+ oxidoreductase (isomerizing) (EC 1.1.1.86), no gene assigned.
- 2,3-Dihydroxy-isovalerate -> H2O + 3-Methyl-2-oxobutanoate in the cytosol. 2,3-Dihydroxy-3-methylbutanoate hydro-lyase (EC 4.2.1.9), no gene assigned.
- ATP + Pantetheine -> ADP + Phosphopantetheine in the cytosol. ATP:pantothenate 4'-phosphotransferase (EC 2.7.1.33, 2.7.1.34), no gene assigned.
- ATP + Phosphopantetheine <-> PPi + Dephospho-CoA in the cytosol. ATP:pantetheine-4'-phosphate adenylyltransferase (EC 2.7.7.3), no gene assigned.
- ATP + Dephospho-CoA -> ADP + CoA in the cytosol. ATP:dephospho-CoA 3'-phosphotransferase (EC 2.7.1.24), no gene assigned.
- H2O + Dephospho-CoA -> AMP + Phosphopantetheine in the cytosol. Dephospho-CoA nucleotidohydrolase (EC 3.6.1.9), no gene assigned.
- ATP + N-Pantothenoylcysteine <-> ADP + (R)-4'-Phosphopantothenoyl-L-cysteine in the cytosol. ATP:pantothenate 4'-phosphotransferase (EC 2.7.1.33), no gene assigned.
- H+ + (R)-4'-Phosphopantothenoyl-L-cysteine -> CO2 + Phosphopantetheine in the cytosol. N-[(R)-4'-Phosphopantothenoyl]-L-cysteine carboxy-lyase (EC 4.1.1.36), no gene assigned.
- CoA + apo-ACP -> Adenosine 3-5-bisphosphate + ACP in the cytosol. CoA:apo-[acyl-carrier-protein] pantetheinephosphotransferase (EC 2.7.8.7), no gene assigned.
- ATP + PAN -> ADP + 4-phosphopantothenate in the cytosol. ATP:pantothenate 4'-phosphotransferase (EC 2.7.1.33), no gene assigned.
- CTP + L-Cysteine + 4-phosphopantothenate -> PPi + CMP + (R)-4'-Phosphopantothenoyl-L-cysteine in the cytosol. phosphopantothenate-cysteine ligase (EC 6.3.2.5), no gene assigned.